# Xylene degradation - Aneurinibacillus soli
KEGG pathway asoc00622
Organism: Aneurinibacillus soli (Prokaryotes > Bacteria > Bacilli > Aneurinibacillus)
Derived from the reference map by orthology, which does not show that the pathway is active here.
Class: Metabolism > Xenobiotics biodegradation and metabolism

Reactions
2-Hydroxy-2,4-pentadienoate => 4-Hydroxy-2-oxopentanoate. 2-Hydroxy-2,4-pentadienoate + H2O <=> 4-Hydroxy-2-oxopentanoate (R02601, EC 4.2.1.80). Catalysed by 2-keto-4-pentenoate hydratase: tesE (CB4_02450).
4-Hydroxy-2-oxopentanoate => Pyruvate + Acetaldehyde. Acetaldehyde + Pyruvate <=> 4-Hydroxy-2-oxopentanoate (R00750, EC 4.1.3.39). Catalysed by 4-hydroxy 2-oxovalerate aldolase: CB4_02452.
Acetaldehyde <=> Acetyl-CoA. Acetaldehyde + CoA + NAD+ <=> Acetyl-CoA + NADH + H+ (R00228, EC 1.2.1.10). Catalysed by acetaldehyde dehydrogenase: CB4_02451.
4-Methylcatechol => 2-Hydroxy-5-methyl-cis,cis-muconic semialdehyde. 4-Methylcatechol + Oxygen <=> 2-Hydroxy-5-methyl-cis,cis-muconic semialdehyde (R05295, EC 1.13.11.2). Catalysed by catechol 2,3-dioxygenase: xylE_1 (CB4_02445), xylE_2 (CB4_02448).
2-Hydroxy-5-methyl-cis,cis-muconic semialdehyde => 2-Hydroxy-5-methyl-cis,cis-muconate. 2-Hydroxy-5-methyl-cis,cis-muconic semialdehyde + NAD+ + H2O <=> 2-Hydroxy-5-methyl-cis,cis-muconate + NADH + H+ (R05353, EC 1.2.1.85). Catalysed by aminomuconate-semialdehyde/2-hydroxymuconate-6-semialdehyde dehydrogenase: xylG (CB4_02455), amnC_1 (CB4_02007).
2-Hydroxy-5-methyl-cis,cis-muconate <=> 2-Oxo-5-methyl-cis-muconate (R05389, EC 5.3.2.6). Catalysed by 4-oxalocrotonate tautomerase: dmpI (CB4_02454).
2-Oxo-5-methyl-cis-muconate => 2-Hydroxy-cis-hex-2,4-dienoate. 2-Oxo-5-methyl-cis-muconate <=> 2-Hydroxy-cis-hex-2,4-dienoate + CO2 (R05374, EC 4.1.1.77). Catalysed by 2-oxo-3-hexenedioate decarboxylase: amnF (CB4_02453).
2,3-Dihydroxytoluene => 2-Hydroxy-6-keto-2,4-heptadienoate. 2,3-Dihydroxytoluene + Oxygen <=> 2-Hydroxy-6-keto-2,4-heptadienoate (R04089, EC 1.13.11.2). Catalysed by catechol 2,3-dioxygenase: xylE_1, xylE_2.

Modules complete in this genome
Catechol meta-cleavage, catechol => acetyl-CoA / 4-methylcatechol => propanoyl-CoA (M00569)
